Organism: Gossypium hirsutum
Source: MapMan bin assignment (PLAZA 5.0)

Genes assigned to this bin (32):
Gohir.A03G097101, Gohir.A03G147400, Gohir.A05G028400, Gohir.A05G130500, Gohir.A05G248700, Gohir.A06G062200, Gohir.A06G070833, Gohir.A06G070866, Gohir.A06G109400, Gohir.A07G006400, Gohir.A07G009800, Gohir.A09G082701, Gohir.A11G170900, Gohir.A11G206400, Gohir.A12G138000, Gohir.A13G053800, Gohir.D02G115600, Gohir.D02G170600, Gohir.D03G063500, Gohir.D05G030000, Gohir.D05G129900, Gohir.D05G250500, Gohir.D06G060500, Gohir.D06G069532, Gohir.D06G113600,
Gohir.D07G005600, Gohir.D07G010100, Gohir.D09G082600, Gohir.D11G177900, Gohir.D11G217300, Gohir.D12G142000, Gohir.D13G071300

MapMan bin: Vesicle trafficking > endocytic trafficking > ESCRT-mediated sorting > ESCRT-regulatory factor (ISTL)
Identifier: 22.4.1.5
Parent bin: Vesicle trafficking > endocytic trafficking > ESCRT-mediated sorting
